Pathway: beta-Lactam resistance - Acinetobacter johnsonii
KEGG pathway ajo01501
Organism: Acinetobacter johnsonii (Prokaryotes > Bacteria > other Gammaproteobacteria > Acinetobacter)
The steps and any description are KEGG's general ones. This genome's genes are matched to them by orthology.
Class: Human Diseases > Drug resistance: antimicrobial

Interactions and regulation (reference wiring, genes placed by orthology)
  RZ95_08760 [adeS]/RZ95_18925 [adeS] indirectly activates RZ95_08775 [adeA]/RZ95_18915 [adeA], RZ95_08770 [adeB]/RZ95_18910 [adeB] and RZ95_18905 [adeC].
  RZ95_19145 [blaOXA-58]/RZ95_00065 [blaOXA-211] inhibits beta-Lactam antibiotics.
  beta-Lactam antibiotics inhibits RZ95_11640 [mrdA], RZ95_01435 [ftsI] and the complex of RZ95_03950 [acrB] group (RZ95_03950 [acrB], RZ95_04485 [acrB], RZ95_12215 [acrB], RZ95_08770 [adeB], RZ95_18910 [adeB]) + RZ95_03955 [acrA] group (RZ95_03955 [acrA], RZ95_12210 [acrA], RZ95_08775 [adeA], RZ95_18915 [adeA]) + RZ95_04820 [tolC] group (RZ95_04820 [tolC], RZ95_15715 [tolC], RZ95_02515 [oprM], RZ95_03945 [oprM], RZ95_10090 [oprM], RZ95_18905 [adeC]).
  beta-Lactam antibiotics indirectly activates RZ95_10505 [ampG].
  RZ95_10505 [ampG] indirectly activates RZ95_14395 [nagZ].
  RZ95_17865 [blaPER] inhibits beta-Lactam antibiotics.
  RZ95_08755 [adeR]/RZ95_18920 [adeR] indirectly activates RZ95_08775 [adeA]/RZ95_18915 [adeA], RZ95_08770 [adeB]/RZ95_18910 [adeB] and RZ95_18905 [adeC].

Genes
  RZ95_10505: transporter [K08218]
  RZ95_14395: beta-hexosaminidase [K01207; EC 3.2.1.52]
  RZ95_03955: hemolysin D [K03585]
  RZ95_12210: hemolysin D [K03585]
  RZ95_03950: multidrug transporter [K18138]
  RZ95_04485: multidrug transporter [K18138]
  RZ95_12215: nodulation protein NolG [K18138]
  RZ95_02515: RND transporter [K18139]
  RZ95_03945: adenine deaminase [K18139]
  RZ95_10090: membrane channel protein [K18139]
  RZ95_08760: histidine kinase [K18143; EC 2.7.13.3]
  RZ95_18925: histidine kinase [K18143; EC 2.7.13.3]
  RZ95_08755: chemotaxis protein CheY [K18144]
  RZ95_18920: chemotaxis protein CheY [K18144]
  RZ95_08775: membrane protein [K18145]
  RZ95_18915: membrane protein [K18145]
  RZ95_08770: acriflavine resistance protein B [K18146]
  RZ95_18910: acriflavine resistance protein B [K18146]
  RZ95_18905: adenine deaminase [K18147]
  RZ95_04820: transporter [K12340]
  RZ95_15715: RND transporter [K12340]
  RZ95_11640: penicillin-binding protein [K05515; EC 3.4.16.4]
  RZ95_01435: peptide ABC transporter permease [K03587; EC 3.4.16.4]
  RZ95_17865: extended-spectrum beta-lactamase PER-1 [K18797; EC 3.5.2.6]
  RZ95_19145: penicillin-binding protein [K18972; EC 3.5.2.6]
  RZ95_00065: penicillin-binding protein [K19320; EC 3.5.2.6]

Modules complete in this genome
  Multidrug resistance, efflux pump AdeABC (M00649)
  Carbapenem resistance (M00851)
